# beta-Alanine metabolism - Rothia terrae
KEGG pathway rter00410
Organism: Rothia terrae (Prokaryotes > Bacteria > Actinomycetota > Rothia)
Derived from the reference map by orthology, which does not show that the pathway is active here.
Class: Metabolism > Metabolism of other amino acids

## Reactions
* Propenoyl-CoA <=> 3-Hydroxypropionyl-CoA. 3-Hydroxypropionyl-CoA <=> Propenoyl-CoA + H2O (R03045, EC 4.2.1.17). Catalysed by enoyl-CoA hydratase: IDM49_00990.
* beta-Alanine => Pantothenate. ATP + (R)-Pantoate + beta-Alanine <=> AMP + Diphosphate + Pantothenate (R02473, EC 6.3.2.1). Catalysed by pantoate--beta-alanine ligase: IDM49_01545.
* 3-Aminopropanal => beta-Alanine. 3-Aminopropanal + NAD+ + H2O <=> beta-Alanine + NADH + H+ (R00904, EC 1.2.1.5). Catalysed by aldehyde dehydrogenase (NAD(P)+): IDM49_07780.
